MapMan bin: Multi-process regulation > circadian clock system > regulatory protein (FIO1)
Species: Spirodela polyrhiza
Database: MapMan bin assignment (MapMan store resource 545)
Identifier: 27.1.8
Parent bin: Multi-process regulation > circadian clock system

Genes assigned to this bin (1):
- spipo16g0019900
